L-histidine biosynthesis in Breoghania corrubedonensis

Class: Amino-acid biosynthesis. Proteins placed by automatic annotation (unreviewed entries).

Sub-pathway: L-histidine from 5-phospho-alpha-D-ribose 1-diphosphate
Step 1 of 9: ATP phosphoribosyltransferase (EC 2.4.2.17). Genes: C8N35_101374 (A0A2T5VF02)
  1-(5-phospho-beta-D-ribosyl)-ATP + diphosphate = 5-phospho-alpha-D-ribose 1-diphosphate + ATP [RHEA:18473]
Step 2 of 9: phosphoribosyl-ATP diphosphatase (EC 3.6.1.31). Genes: hisE (C8N35_1011268, A0A2T5VHI8)
  1-(5-phospho-beta-D-ribosyl)-ATP + H2O = 1-(5-phospho-beta-D-ribosyl)-5'-AMP + diphosphate + H(+) [RHEA:22828]
Step 3 of 9: phosphoribosyl-AMP cyclohydrolase (EC 3.5.4.19); phosphoribosyl-ATP diphosphatase (EC 3.6.1.31). Genes: hisI (C8N35_102360, A0A2T5VD33)
  1-(5-phospho-beta-D-ribosyl)-5'-AMP + H2O = 1-(5-phospho-beta-D-ribosyl)-5-[(5-phospho-beta-D-ribosylamino)methylideneamino]imidazole-4-carboxamide [RHEA:20049]
  1-(5-phospho-beta-D-ribosyl)-ATP + H2O = 1-(5-phospho-beta-D-ribosyl)-5'-AMP + diphosphate + H(+) [RHEA:22828]
Step 4 of 9: 1-(5-phosphoribosyl)-5-[(5-phosphoribosylamino)methylideneamino]imidazole-4-carboxamide isomerase (EC 5.3.1.16). Genes: hisA (C8N35_1011266, A0A2T5VHI0)
  1-(5-phospho-beta-D-ribosyl)-5-[(5-phospho-beta-D-ribosylamino)methylideneamino]imidazole-4-carboxamide = 5-[(5-phospho-1-deoxy-D-ribulos-1-ylimino)methylamino]-1-(5-phospho-beta-D-ribosyl)imidazole-4-carboxamide [RHEA:15469]
Step 5 of 9: imidazole glycerol-phosphate synthase (EC 4.3.2.10). Genes: hisF (C8N35_1011267, A0A2T5VHK3)
  5-[(5-phospho-1-deoxy-D-ribulos-1-ylimino)methylamino]-1-(5-phospho-beta-D-ribosyl)imidazole-4-carboxamide + L-glutamine = D-erythro-1-(imidazol-4-yl)glycerol 3-phosphate + 5-amino-1-(5-phospho-beta-D-ribosyl)imidazole-4-carboxamide + L-glutamate + H(+) [RHEA:24793]
Step 5 of 9: imidazole glycerol-phosphate synthase (EC 4.3.2.10); glutaminase (EC 3.5.1.2). Genes: hisH (C8N35_1011265, A0A2T5VHJ4)
  5-[(5-phospho-1-deoxy-D-ribulos-1-ylimino)methylamino]-1-(5-phospho-beta-D-ribosyl)imidazole-4-carboxamide + L-glutamine = D-erythro-1-(imidazol-4-yl)glycerol 3-phosphate + 5-amino-1-(5-phospho-beta-D-ribosyl)imidazole-4-carboxamide + L-glutamate + H(+) [RHEA:24793]
  L-glutamine + H2O = L-glutamate + NH4(+) [RHEA:15889]
Step 6 of 9: imidazoleglycerol-phosphate dehydratase (EC 4.2.1.19). Genes: hisB (C8N35_1011263, A0A2T5VHI3)
  D-erythro-1-(imidazol-4-yl)glycerol 3-phosphate = 3-(imidazol-4-yl)-2-oxopropyl phosphate + H2O [RHEA:11040]
Step 7 of 9: histidinol-phosphate transaminase (EC 2.6.1.9). Genes: hisC (C8N35_10346, A0A2T5VAU2)
  L-histidinol phosphate + 2-oxoglutarate = 3-(imidazol-4-yl)-2-oxopropyl phosphate + L-glutamate [RHEA:23744]
Step 9 of 9: histidinol dehydrogenase (EC 1.1.1.23). Genes: hisD (C8N35_10196, A0A2T5VE73)
  L-histidinol + 2 NAD(+) + H2O = L-histidine + 2 NADH + 3 H(+) [RHEA:20641]
